Do002856.1 targets
Dichanthelium oligosanthes, PlantRegMap

Method: promoter motif matches that lie in conserved elements or pass the FunTFBS conservation filter

Targets with a functional binding site (FunTFBS) (15):
Do000575.1, Do003457.1, Do004457.1, Do004746.1, Do005831.1, Do006887.1, Do007450.1, Do010174.1, Do010542.1, Do011652.1, Do012552.1, Do016883.1, Do024185.1, Do027740.1, Do028606.1

Targets with a motif in a conserved element (78):
Do000619.1, Do000912.1, Do001631.1, Do002415.1, Do002420.1, Do002521.1, Do002791.1, Do003195.1, Do003520.1, Do004613.1, Do004728.1, Do004781.1, Do005416.1, Do005461.1, Do006601.1, Do007072.1, Do007493.1, Do007979.1, Do008254.1, Do008471.1, Do008610.1, Do008876.1, Do009342.1, Do009505.1, Do010069.1,
Do010268.1, Do010617.1, Do010747.1, Do011282.1, Do011283.1, Do011515.1, Do011967.1, Do012090.1, Do012670.1, Do012778.1, Do012938.1, Do013242.1, Do013505.1, Do013635.1, Do013702.1, Do013795.1, Do014188.1, Do014535.1, Do014625.1, Do014828.1, Do015412.1, Do015490.1, Do015673.1, Do015802.1, Do016134.1,
Do016605.1, Do016649.1, Do017427.1, Do017610.1, Do018983.1, Do019983.1, Do020181.1, Do020776.1, Do021027.1, Do021055.1, Do021949.1, Do021952.1, Do022809.1, Do022856.1, Do023005.1, Do023452.1, Do023787.1, Do024936.1, Do025635.1, Do025799.1, Do025978.1, Do026147.1, Do027005.1, Do027496.1, Do027724.1,
Do028441.1, Do029234.1, Do029751.1
